Guanine degradation in Calidifontibacter indicus

Class: Purine metabolism. Proteins placed by automatic annotation (unreviewed entries).

Sub-pathway: xanthine from guanine
Step 1 of 1: guanine deaminase (EC 3.5.4.3). Genes: DFJ65_0103 (A0A3D9UIL8)
  guanine + H2O + H(+) = xanthine + NH4(+) [RHEA:14665]
